Gut microbiome atlas model msp_0513: Folate biosynthesis
Organism: unclassified Clostridiales 5 (metagenomic species pangenome msp_0513)
4 reactions.
The model file names no subsystems; reactions are grouped by the subsystem or pathway that their identifiers have in BiGG, VMH, KEGG or MetaCyc, so a group may be only a fragment of its pathway.

reaction | equation | compartment | EC | gene rule | PMID
rxn00689: Tetrahydrofolate:L-glutamate gamma-ligase (ADP-forming) | ATP + L-Glutamate + Tetrahydrofolate → ADP + Phosphate + H+ + THF-L-glutamate | cytosol | 6.3.2.17 | - | -
rxn01603: 7,8-dihydropteroate:L-glutamate ligase (ADP-forming) | ATP + L-Glutamate + Dihydropteroate → ADP + Phosphate + H+ + Dihydrofolate | cytosol | 6.3.2.12, 6.3.2.17 | - | -
rxn02504: 2-Amino-4-hydroxy-6-(D-erythro-1,2,3-trihydroxypropyl)-7,8- | Dihydroneopterin ⇌ Glycolaldehyde + 6-hydroxymethyl dihydropterin | cytosol | 4.1.2.25 | - | -
rxn03841: 4-amino-4-deoxychorismate pyruvate-lyase | ADC → Pyruvate + H+ + ABEE | cytosol | 4.1.3.38 | - | -